Organism: Lathyrus sativus

Inferred computationally, by protein orthology, from the curated rice pathway; names of forms and residue numbers follow that pathway's proteins.

Steps, following the curated links (steps without a link are placed after those that make their inputs):

Step 1: Branched-chain amino acid aminotransferase
Inputs: 2OG + L-Val
Outputs: KIV + L-Glu
Takes place in: cytosol
Enzyme or catalyst: gene-LATHSAT_LOCUS8683, branched-chain-amino-acid:2-oxoglutarate transaminase activity (EC 2.6.1.42)
Where:
  2OG = 2-oxoglutarate(2-)
  L-Val = L-valine zwitterion
  KIV = 3-methyl-2-oxobutanoate
  L-Glu = L-glutamate(1-)
Follows, from another pathway: dihydroxy-acid dehydratase
Followed by: step 2

Step 2: 3-methyl-2-oxobutanoate hydroxymethyltransferase
Inputs: 5,10-methylene-THF + KIV + H2O
Outputs: 2-dehydropantoate + THF
Takes place in: cytosol
Enzyme or catalyst: 3-methyl-2-oxobutanoate hydroxymethyltransferase, 3-methyl-2-oxobutanoate hydroxymethyltransferase activity (EC 2.1.2.11)
Where:
  5,10-methylene-THF = (6R)-5,10-methylenetetrahydrofolic acid
  2-dehydropantoate = 2-dehydropantoic acid
  THF = (6S)-5,6,7,8-tetrahydrofolate(2-)
  3-methyl-2-oxobutanoate hydroxymethyltransferase = any of gene-LATHSAT_LOCUS14422, Homologues of 3-methyl-2-oxobutanoate hydroxymethyltransferase (LOC_OS01G12570.1)
  Homologues of 3-methyl-2-oxobutanoate hydroxymethyltransferase (LOC_OS01G12570.1) = any of gene-LATHSAT_LOCUS14422, gene-LATHSAT_LOCUS27712

Step 3: Pantoate--beta-alanine ligase
Inputs: L-pantoate + b-Ala + ATP
Outputs: PanK + PPi + AMP
Takes place in: cytosol
Enzyme or catalyst: Homologues of pantoate--beta-alanine ligase (LOC_OS03G63490.1), pantoate-beta-alanine ligase activity (EC 6.3.2.1)
Where:
  L-pantoate = (R)-pantoate
  b-Ala = beta-alanine zwitterion
  PanK = (R)-pantothenate
  Homologues of pantoate--beta-alanine ligase (LOC_OS03G63490.1) = any of gene-LATHSAT_LOCUS30413, gene-LATHSAT_LOCUS31676, gene-LATHSAT_LOCUS30410, gene-LATHSAT_LOCUS31679, gene-LATHSAT_LOCUS30411
Leads on, in another pathway, to: Pantothenate kinase

Participating genes (8): gene-LATHSAT_LOCUS14422, gene-LATHSAT_LOCUS27712, gene-LATHSAT_LOCUS30410, gene-LATHSAT_LOCUS30411, gene-LATHSAT_LOCUS30413, gene-LATHSAT_LOCUS31676, gene-LATHSAT_LOCUS31679, gene-LATHSAT_LOCUS8683

These steps make up the pathway: Pantothenate biosynthesis II
Plant Reactome R-LST-1119544; GO: pantothenate biosynthetic process (GO:0015940)

Parent pathway: Cofactor biosyntheses